Organism: Labrys okinawensis. Proteins placed by automatic annotation (unreviewed entries).

Sub-pathway: L-serine from 3-phospho-D-glycerate
Step 1 of 3: phosphoglycerate dehydrogenase (EC 1.1.1.95); 2-oxoglutarate reductase (EC 1.1.1.399). Genes: C5L14_20135 (A0A2S9Q922)
  (2R)-3-phosphoglycerate + NAD(+) = 3-phosphooxypyruvate + NADH + H(+) [RHEA:12641]
  (R)-2-hydroxyglutarate + NAD(+) = 2-oxoglutarate + NADH + H(+) [RHEA:49612]
Step 2 of 3: phosphoserine transaminase (EC 2.6.1.52). Genes: C5L14_20140 (A0A2S9Q934)
  O-phospho-L-serine + 2-oxoglutarate = 3-phosphooxypyruvate + L-glutamate [RHEA:14329]
Step 3 of 3: phosphoserine phosphatase (EC 3.1.3.3). Genes: serB (C5L14_10720, A0A2S9QCP2)
  O-phospho-D-serine + H2O = D-serine + phosphate [RHEA:24873]
  O-phospho-L-serine + H2O = L-serine + phosphate [RHEA:21208]

Pathway: L-serine biosynthesis (amino-acid biosynthesis) in Labrys okinawensis.
